Organism: Oryza sativa ssp. japonica
Source: MapMan bin assignment (PLAZA 5.0)

Genes assigned to this bin (1):
- LOC4338391 (putative zinc transporter At3g08650)

MapMan bin: Solute transport > carrier-mediated transport > ZIP family > metal cation transporter (ZIP13)
Identifier: 24.2.11.2
Parent bin: Solute transport > carrier-mediated transport > ZIP family
